NAD Metabolism in Desulfovibrio putealis DSM 16056
Subsystem of EMBL GEMs Desulfovibrio putealis DSM 16056, a genome-scale metabolic model of Desulfovibrio putealis DSM 16056. It holds 4 reactions and 2 genes.
The model file names no subsystems; reactions are grouped by the subsystem or pathway that their identifiers have in BiGG, VMH, KEGG or MetaCyc, so a group may be only a fragment of its pathway.

reaction | equation | compartment | EC | gene rule | PMID
Nicotinate-mononucleotide adenylyltransferase | ATP + Deamino-NAD+ + L-Glutamine + H2O => AMP + L-Glutamate + H+ + NAD+ + Diphosphate | cytosol | 6.3.5.1 | WP_027189962.1 | -
Purine nucleoside phosphorylase | Phosphate + N Ribosylnicotinamide C11H15N2O5 <=> H+ + Nicotinamide + Alpha-D-Ribose 1-phosphate | cytosol | 2.4.2.1 | WP_027190933.1 | -
Nucleotide phosphatase | H+ + Nicotinate + Alpha-D-Ribose 1-phosphate => Phosphate + Nicotinate D-ribonucleoside | cytosol | 2.4.2.1 | WP_027190933.1 | -
Nicotinate D-ribonucleotide synthase (ATP) | ATP + Nicotinate D-ribonucleoside => ADP + H+ + Nicotinate D-ribonucleotide | cytosol | 2.7.1.173 | - | -

Genes: WP_027189962.1, WP_027190933.1